Organism: Rattus norvegicus (translated from human by orthology)
Evidence: text mining, prediction, high-throughput screens or automatic expansion of pathway diagrams; not curated as such by hand

Text-mined or predicted regulation:
Transcription factors without a cited paper, each regulates transcription of [this gene product]: A0A8I5ZMQ8, Egr1, Ets1, Foxp1, Tfap2c [PAZAR, DoRothEA confidence D]; A6KCI3 [HOCOMOCO, ReMap, DoRothEA confidence C]; E2f4 [ARACNe-GTEx, PAZAR, DoRothEA confidence D]; Yy1 [ENCODE-proximal]

Target: Rce1
Identifier: B0BMW8
Protein name: CAAX prenyl protease 2